Biosynthesis of antibiotics in Saccharomyces cerevisiae S288C (part 4 of 4)
Subsystem of ecModel (Yeast-Species-GEMs, ec_Saccharomyces_cerevisiae_GEM), a genome-scale metabolic model of Saccharomyces cerevisiae S288C. It holds 706 reactions and 226 genes.

538. acetyl-CoA synthetase nuclear (arm) (arm_r_0114)
   acetate + ATP + CoA => pmet_r_0114  (nucleus)
   Genes: ACS1 [YAL054C] or ACS2 [YLR153C]

539. acetyl-CoA synthetase nuclear (No1) (r_0114No1)
   4.1708e-06 prot_Q01574 [cytoplasm] + pmet_r_0114 [nucleus] => acetyl-CoA [nucleus] + AMP [nucleus] + diphosphate [nucleus]
   Genes: ACS1 [YAL054C]

540. homocitrate synthase (arm) (arm_r_0543)
   2-oxoglutarate + acetyl-CoA + H2O => pmet_r_0543  (nucleus)
   Genes: LYS21 [YDL131W] or LYS20 [YDL182W]

541. homocitrate synthase (No1) (r_0543No1)
   pmet_r_0543 [nucleus] + 0.00045021 prot_Q12122 [cytoplasm] => CoA [nucleus] + H+ [nucleus] + homocitrate [nucleus]
   Genes: LYS21 [YDL131W]

542. homocitrate synthase (No2) (r_0543No2)
   pmet_r_0543 [nucleus] + 0.00045021 prot_P48570 [cytoplasm] => CoA [nucleus] + H+ [nucleus] + homocitrate [nucleus]
   Genes: LYS20 [YDL182W]

543. acetyl-CoA synthetase nuclear (No2) (r_0114No2)
   4.1708e-06 prot_P52910 [cytoplasm] + pmet_r_0114 [nucleus] => acetyl-CoA [nucleus] + AMP [nucleus] + diphosphate [nucleus]
   Genes: ACS2 [YLR153C]

544. adenosine monophosphate deaminase (No1) (r_0143No1)
   AMP + H+ + H2O + 5.8492e-07 prot_P15274 => ammonium + IMP  (cytoplasm)
   Genes: AMD1 [YML035C]

545. adenylate kinase (arm) (arm_r_0148)
   AMP + ATP => pmet_r_0148  (cytoplasm)
   Genes: FAP7 [YDL166C] or ADK1 [YDR226W]

546. adenylate kinase (No1) (r_0148No1)
   pmet_r_0148 + 5.5556e-06 prot_Q12055 => 2 ADP  (cytoplasm)
   Genes: FAP7 [YDL166C]

547. adenylate kinase (No2) (r_0148No2)
   pmet_r_0148 + 5.5556e-06 prot_P07170 => 2 ADP  (cytoplasm)
   Genes: ADK1 [YDR226W]

548. adenylate kinase (No1) (r_0149No1)
   AMP [mitochondrion] + ATP [mitochondrion] + 2.3742e-06 prot_P26364 [cytoplasm] => 2 ADP [mitochondrion]
   Genes: ADK2 [YER170W]

549. adenylate kinase (GTP) (No1) (r_0150No1)
   AMP [mitochondrion] + GTP [mitochondrion] + 2.3742e-06 prot_P26364 [cytoplasm] => ADP [mitochondrion] + GDP [mitochondrion]
   Genes: ADK2 [YER170W]

550. mitochondrial alcohol dehydrogenase (arm) (arm_r_0165)
   acetaldehyde + H+ + NADH => pmet_r_0165  (mitochondrion)
   Genes: ADH5 [YBR145W] or ADH4 [YGL256W] or ADH3 [YMR083W] or ADH2 [YMR303C] or ADH1 [YOL086C]

551. mitochondrial alcohol dehydrogenase (No1) (r_0165No1)
   9.8155e-07 prot_P38113 [cytoplasm] + pmet_r_0165 [mitochondrion] => ethanol [mitochondrion] + NAD [mitochondrion]
   Genes: ADH5 [YBR145W]

552. mitochondrial alcohol dehydrogenase (No2) (r_0165No2)
   pmet_r_0165 [mitochondrion] + 9.8155e-07 prot_P10127 [cytoplasm] => ethanol [mitochondrion] + NAD [mitochondrion]
   Genes: ADH4 [YGL256W]

553. mitochondrial alcohol dehydrogenase (No3) (r_0165No3)
   9.8155e-07 prot_P07246 [cytoplasm] + pmet_r_0165 [mitochondrion] => ethanol [mitochondrion] + NAD [mitochondrion]
   Genes: ADH3 [YMR083W]

554. mitochondrial alcohol dehydrogenase (No4) (r_0165No4)
   9.8155e-07 prot_P00331 [cytoplasm] + pmet_r_0165 [mitochondrion] => ethanol [mitochondrion] + NAD [mitochondrion]
   Genes: ADH2 [YMR303C]

555. mitochondrial alcohol dehydrogenase (No5) (r_0165No5)
   9.8155e-07 prot_P00330 [cytoplasm] + pmet_r_0165 [mitochondrion] => ethanol [mitochondrion] + NAD [mitochondrion]
   Genes: ADH1 [YOL086C]

556. aldehyde dehydrogenase (2-methylbutanol, NAD) (arm) (arm_r_0167)
   2-methylbutanal + H+ + NADH => pmet_r_0167  (mitochondrion)
   Genes: ADH5 [YBR145W] or ADH4 [YGL256W] or ADH3 [YMR083W] or ADH2 [YMR303C] or ADH1 [YOL086C]

557. aldehyde dehydrogenase (2-methylbutanol, NAD) (No1) (r_0167No1)
   1.6876e-07 prot_P38113 [cytoplasm] + pmet_r_0167 [mitochondrion] => 2-methylbutanol [mitochondrion] + NAD [mitochondrion]
   Genes: ADH5 [YBR145W]

558. aldehyde dehydrogenase (2-methylbutanol, NAD) (No2) (r_0167No2)
   1.6876e-07 prot_P10127 [cytoplasm] + pmet_r_0167 [mitochondrion] => 2-methylbutanol [mitochondrion] + NAD [mitochondrion]
   Genes: ADH4 [YGL256W]

559. aldehyde dehydrogenase (2-methylbutanol, NAD) (No3) (r_0167No3)
   1.6876e-07 prot_P07246 [cytoplasm] + pmet_r_0167 [mitochondrion] => 2-methylbutanol [mitochondrion] + NAD [mitochondrion]
   Genes: ADH3 [YMR083W]

560. aldehyde dehydrogenase (2-methylbutanol, NAD) (No4) (r_0167No4)
   1.6876e-07 prot_P00331 [cytoplasm] + pmet_r_0167 [mitochondrion] => 2-methylbutanol [mitochondrion] + NAD [mitochondrion]
   Genes: ADH2 [YMR303C]

561. aldehyde dehydrogenase (2-methylbutanol, NAD) (No5) (r_0167No5)
   1.6876e-07 prot_P00330 [cytoplasm] + pmet_r_0167 [mitochondrion] => 2-methylbutanol [mitochondrion] + NAD [mitochondrion]
   Genes: ADH1 [YOL086C]

562. aldehyde dehydrogenase (2-phenylethanol, NAD) (arm) (arm_r_0169)
   H+ + NADH + phenylacetaldehyde => pmet_r_0169  (cytoplasm)
   Genes: ADH5 [YBR145W] or SFA1 [YDL168W] or ADH3 [YMR083W] or ADH2 [YMR303C] or ADH1 [YOL086C]

563. aldehyde dehydrogenase (2-phenylethanol, NAD) (No1) (r_0169No1)
   1.6876e-07 prot_P38113 + pmet_r_0169 => 2-phenylethanol + NAD  (cytoplasm)
   Genes: ADH5 [YBR145W]

564. aldehyde dehydrogenase (2-phenylethanol, NAD) (No2) (r_0169No2)
   1.6876e-07 prot_P32771 + pmet_r_0169 => 2-phenylethanol + NAD  (cytoplasm)
   Genes: SFA1 [YDL168W]

565. aldehyde dehydrogenase (2-phenylethanol, NAD) (No3) (r_0169No3)
   1.6876e-07 prot_P07246 + pmet_r_0169 => 2-phenylethanol + NAD  (cytoplasm)
   Genes: ADH3 [YMR083W]

566. aldehyde dehydrogenase (2-phenylethanol, NAD) (No4) (r_0169No4)
   1.6876e-07 prot_P00331 + pmet_r_0169 => 2-phenylethanol + NAD  (cytoplasm)
   Genes: ADH2 [YMR303C]

567. aldehyde dehydrogenase (2-phenylethanol, NAD) (No5) (r_0169No5)
   1.6876e-07 prot_P00330 + pmet_r_0169 => 2-phenylethanol + NAD  (cytoplasm)
   Genes: ADH1 [YOL086C]

568. aldehyde dehydrogenase (2-phenylethanol, NAD) (arm) (arm_r_0170)
   H+ + NADH + phenylacetaldehyde => pmet_r_0170  (mitochondrion)
   Genes: ADH5 [YBR145W] or ADH4 [YGL256W] or ADH3 [YMR083W] or ADH2 [YMR303C] or ADH1 [YOL086C]

569. aldehyde dehydrogenase (2-phenylethanol, NAD) (No1) (r_0170No1)
   1.6876e-07 prot_P38113 [cytoplasm] + pmet_r_0170 [mitochondrion] => 2-phenylethanol [mitochondrion] + NAD [mitochondrion]
   Genes: ADH5 [YBR145W]

570. aldehyde dehydrogenase (2-phenylethanol, NAD) (No2) (r_0170No2)
   1.6876e-07 prot_P10127 [cytoplasm] + pmet_r_0170 [mitochondrion] => 2-phenylethanol [mitochondrion] + NAD [mitochondrion]
   Genes: ADH4 [YGL256W]

571. aldehyde dehydrogenase (2-phenylethanol, NAD) (No3) (r_0170No3)
   1.6876e-07 prot_P07246 [cytoplasm] + pmet_r_0170 [mitochondrion] => 2-phenylethanol [mitochondrion] + NAD [mitochondrion]
   Genes: ADH3 [YMR083W]

572. aldehyde dehydrogenase (2-phenylethanol, NAD) (No4) (r_0170No4)
   1.6876e-07 prot_P00331 [cytoplasm] + pmet_r_0170 [mitochondrion] => 2-phenylethanol [mitochondrion] + NAD [mitochondrion]
   Genes: ADH2 [YMR303C]

573. aldehyde dehydrogenase (2-phenylethanol, NAD) (No5) (r_0170No5)
   1.6876e-07 prot_P00330 [cytoplasm] + pmet_r_0170 [mitochondrion] => 2-phenylethanol [mitochondrion] + NAD [mitochondrion]
   Genes: ADH1 [YOL086C]

574. aldehyde dehydrogenase (2-phenylethanol, NADP) (arm) (arm_r_0171)
   H+ + NADPH + phenylacetaldehyde => pmet_r_0171  (cytoplasm)
   Genes: ADH7 [YCR105W] or ADH6 [YMR318C]

575. aldehyde dehydrogenase (2-phenylethanol, NADP) (No1) (r_0171No1)
   4.2735e-05 prot_P25377 + pmet_r_0171 => 2-phenylethanol + NADP(+)  (cytoplasm)
   Genes: ADH7 [YCR105W]

576. aldehyde dehydrogenase (2-phenylethanol, NADP) (No2) (r_0171No2)
   4.2735e-05 prot_Q04894 + pmet_r_0171 => 2-phenylethanol + NADP(+)  (cytoplasm)
   Genes: ADH6 [YMR318C]

577. aldehyde dehydrogenase (acetylaldehyde, NAD) (arm) (arm_r_0174)
   acetaldehyde + H2O + NAD => pmet_r_0174  (mitochondrion)
   Genes: ALD5 [YER073W] or ALD4 [YOR374W] or ALD6 [YPL061W]

578. aldehyde dehydrogenase (acetylaldehyde, NAD) (No1) (r_0174No1)
   7.7375e-06 prot_P40047 [cytoplasm] + pmet_r_0174 [mitochondrion] => acetate [mitochondrion] + 2 H+ [mitochondrion] + NADH [mitochondrion]
   Genes: ALD5 [YER073W]

579. aldehyde dehydrogenase (acetylaldehyde, NAD) (No2) (r_0174No2)
   7.7375e-06 prot_P46367 [cytoplasm] + pmet_r_0174 [mitochondrion] => acetate [mitochondrion] + 2 H+ [mitochondrion] + NADH [mitochondrion]
   Genes: ALD4 [YOR374W]

580. aldehyde dehydrogenase (acetylaldehyde, NAD) (No3) (r_0174No3)
   3.655e-06 prot_P54115 [cytoplasm] + pmet_r_0174 [mitochondrion] => acetate [mitochondrion] + 2 H+ [mitochondrion] + NADH [mitochondrion]
   Genes: ALD6 [YPL061W]

581. aldehyde dehydrogenase (indole-3-acetaldehyde, NAD) (arm) (arm_r_0176)
   H2O + indol-3-ylacetaldehyde + NAD => pmet_r_0176  (mitochondrion)
   Genes: ALD5 [YER073W] or ALD4 [YOR374W] or ALD6 [YPL061W]

582. aldehyde dehydrogenase (indole-3-acetaldehyde, NAD) (No1) (r_0176No1)
   3.9085e-06 prot_P40047 [cytoplasm] + pmet_r_0176 [mitochondrion] => 2 H+ [mitochondrion] + indole-3-acetate [mitochondrion] + NADH [mitochondrion]
   Genes: ALD5 [YER073W]

583. aldehyde dehydrogenase (indole-3-acetaldehyde, NAD) (No2) (r_0176No2)
   3.9085e-06 prot_P46367 [cytoplasm] + pmet_r_0176 [mitochondrion] => 2 H+ [mitochondrion] + indole-3-acetate [mitochondrion] + NADH [mitochondrion]
   Genes: ALD4 [YOR374W]

584. aldehyde dehydrogenase (indole-3-acetaldehyde, NAD) (No3) (r_0176No3)
   3.655e-06 prot_P54115 [cytoplasm] + pmet_r_0176 [mitochondrion] => 2 H+ [mitochondrion] + indole-3-acetate [mitochondrion] + NADH [mitochondrion]
   Genes: ALD6 [YPL061W]

585. aldehyde dehydrogenase (isoamyl alcohol, NAD) (arm) (arm_r_0180)
   3-methylbutanal + H+ + NADH => pmet_r_0180  (mitochondrion)
   Genes: ADH5 [YBR145W] or ADH4 [YGL256W] or ADH3 [YMR083W] or ADH2 [YMR303C] or ADH1 [YOL086C]

586. aldehyde dehydrogenase (isoamyl alcohol, NAD) (No1) (r_0180No1)
   1.6876e-07 prot_P38113 [cytoplasm] + pmet_r_0180 [mitochondrion] => isoamylol [mitochondrion] + NAD [mitochondrion]
   Genes: ADH5 [YBR145W]

587. aldehyde dehydrogenase (isoamyl alcohol, NAD) (No2) (r_0180No2)
   1.6876e-07 prot_P10127 [cytoplasm] + pmet_r_0180 [mitochondrion] => isoamylol [mitochondrion] + NAD [mitochondrion]
   Genes: ADH4 [YGL256W]

588. aldehyde dehydrogenase (isoamyl alcohol, NAD) (No3) (r_0180No3)
   1.6876e-07 prot_P07246 [cytoplasm] + pmet_r_0180 [mitochondrion] => isoamylol [mitochondrion] + NAD [mitochondrion]
   Genes: ADH3 [YMR083W]

589. aldehyde dehydrogenase (isoamyl alcohol, NAD) (No4) (r_0180No4)
   1.6876e-07 prot_P00331 [cytoplasm] + pmet_r_0180 [mitochondrion] => isoamylol [mitochondrion] + NAD [mitochondrion]
   Genes: ADH2 [YMR303C]

590. aldehyde dehydrogenase (isoamyl alcohol, NAD) (No5) (r_0180No5)
   1.6876e-07 prot_P00330 [cytoplasm] + pmet_r_0180 [mitochondrion] => isoamylol [mitochondrion] + NAD [mitochondrion]
   Genes: ADH1 [YOL086C]

591. aldehyde dehydrogenase (isobutyl alcohol, NAD) (arm) (arm_r_0183)
   H+ + isobutyraldehyde + NADH => pmet_r_0183  (mitochondrion)
   Genes: ADH5 [YBR145W] or ADH4 [YGL256W] or ADH3 [YMR083W] or ADH2 [YMR303C] or ADH1 [YOL086C]

592. aldehyde dehydrogenase (isobutyl alcohol, NAD) (No1) (r_0183No1)
   1.6876e-07 prot_P38113 [cytoplasm] + pmet_r_0183 [mitochondrion] => isobutanol [mitochondrion] + NAD [mitochondrion]
   Genes: ADH5 [YBR145W]

593. aldehyde dehydrogenase (isobutyl alcohol, NAD) (No2) (r_0183No2)
   1.6876e-07 prot_P10127 [cytoplasm] + pmet_r_0183 [mitochondrion] => isobutanol [mitochondrion] + NAD [mitochondrion]
   Genes: ADH4 [YGL256W]

594. aldehyde dehydrogenase (isobutyl alcohol, NAD) (No3) (r_0183No3)
   1.6876e-07 prot_P07246 [cytoplasm] + pmet_r_0183 [mitochondrion] => isobutanol [mitochondrion] + NAD [mitochondrion]
   Genes: ADH3 [YMR083W]

595. aldehyde dehydrogenase (isobutyl alcohol, NAD) (No4) (r_0183No4)
   1.6876e-07 prot_P00331 [cytoplasm] + pmet_r_0183 [mitochondrion] => isobutanol [mitochondrion] + NAD [mitochondrion]
   Genes: ADH2 [YMR303C]

596. aldehyde dehydrogenase (isobutyl alcohol, NAD) (No5) (r_0183No5)
   1.6876e-07 prot_P00330 [cytoplasm] + pmet_r_0183 [mitochondrion] => isobutanol [mitochondrion] + NAD [mitochondrion]
   Genes: ADH1 [YOL086C]

597. aldehyde dehydrogenase (tryptophol, NAD) (arm) (arm_r_0187)
   H+ + indol-3-ylacetaldehyde + NADH => pmet_r_0187  (mitochondrion)
   Genes: ADH5 [YBR145W] or ADH4 [YGL256W] or ADH3 [YMR083W] or ADH2 [YMR303C] or ADH1 [YOL086C]

598. aldehyde dehydrogenase (tryptophol, NAD) (No1) (r_0187No1)
   1.6876e-07 prot_P38113 [cytoplasm] + pmet_r_0187 [mitochondrion] => NAD [mitochondrion] + tryptophol [mitochondrion]
   Genes: ADH5 [YBR145W]

599. aldehyde dehydrogenase (tryptophol, NAD) (No2) (r_0187No2)
   1.6876e-07 prot_P10127 [cytoplasm] + pmet_r_0187 [mitochondrion] => NAD [mitochondrion] + tryptophol [mitochondrion]
   Genes: ADH4 [YGL256W]

600. aldehyde dehydrogenase (tryptophol, NAD) (No3) (r_0187No3)
   1.6876e-07 prot_P07246 [cytoplasm] + pmet_r_0187 [mitochondrion] => NAD [mitochondrion] + tryptophol [mitochondrion]
   Genes: ADH3 [YMR083W]

601. aldehyde dehydrogenase (tryptophol, NAD) (No4) (r_0187No4)
   1.6876e-07 prot_P00331 [cytoplasm] + pmet_r_0187 [mitochondrion] => NAD [mitochondrion] + tryptophol [mitochondrion]
   Genes: ADH2 [YMR303C]

602. aldehyde dehydrogenase (tryptophol, NAD) (No5) (r_0187No5)
   1.6876e-07 prot_P00330 [cytoplasm] + pmet_r_0187 [mitochondrion] => NAD [mitochondrion] + tryptophol [mitochondrion]
   Genes: ADH1 [YOL086C]

603. Aminobutyraldehyde dehydrogenase (arm) (arm_r_0201)
   4-aminobutanal + H2O + NAD => pmet_r_0201  (mitochondrion)
   Genes: ALD5 [YER073W] or ALD4 [YOR374W] or ALD6 [YPL061W]

604. Aminobutyraldehyde dehydrogenase (No1) (r_0201No1)
   3.9085e-06 prot_P40047 [cytoplasm] + pmet_r_0201 [mitochondrion] => gamma-aminobutyrate [mitochondrion] + 2 H+ [mitochondrion] + NADH [mitochondrion]
   Genes: ALD5 [YER073W]

605. Aminobutyraldehyde dehydrogenase (No2) (r_0201No2)
   3.9085e-06 prot_P46367 [cytoplasm] + pmet_r_0201 [mitochondrion] => gamma-aminobutyrate [mitochondrion] + 2 H+ [mitochondrion] + NADH [mitochondrion]
   Genes: ALD4 [YOR374W]

606. Aminobutyraldehyde dehydrogenase (No3) (r_0201No3)
   3.655e-06 prot_P54115 [cytoplasm] + pmet_r_0201 [mitochondrion] => gamma-aminobutyrate [mitochondrion] + 2 H+ [mitochondrion] + NADH [mitochondrion]
   Genes: ALD6 [YPL061W]

607. C-s24 sterol reductase (No1) (r_0244No1)
   ergosta-5,7,22,24(28)-tetraen-3beta-ol [endoplasmic reticulum] + H+ [endoplasmic reticulum] + NADPH [endoplasmic reticulum] + 0.00040219 prot_P25340 [cytoplasm] => ergosterol [endoplasmic reticulum] + NADP(+) [endoplasmic reticulum]
   Genes: ERG4 [YGL012W]

608. catalase (No1) (r_0255No1)
   2 hydrogen peroxide + 2.2222e-09 prot_P06115 => 2 H2O + oxygen  (cytoplasm)
   Genes: CTT1 [YGR088W]

609. catalase (No1) (r_0256No1)
   2 hydrogen peroxide [peroxisome] + 2.2222e-09 prot_P15202 [cytoplasm] => 2 H2O [peroxisome] + oxygen [peroxisome]
   Genes: CTA1 [YDR256C]

610. cysteine synthase (No1) (r_0312No1)
   hydrogen sulfide + O-acetyl-L-serine + 1.1973e-06 prot_P06106 => acetate + H+ + L-cysteine  (cytoplasm)
   Genes: MET17 [YLR303W]

611. formaldehyde dehydrogenase (No1) (r_0443No1)
   formaldehyde + glutathione + NAD + 0.00021701 prot_P32771 => H+ + NADH + S-formylglutathione  (cytoplasm)
   Genes: SFA1 [YDL168W]

612. hexokinase (D-fructose:ATP) (arm) (arm_r_0533)
   ATP + D-fructose => pmet_r_0533  (cytoplasm)
   Genes: HXK1 [YFR053C] or HXK2 [YGL253W] or NGK1 [YLR446W]

613. hexokinase (D-fructose:ATP) (No1) (r_0533No1)
   pmet_r_0533 + 4.4587e-06 prot_P04806 => ADP + D-fructose 6-phosphate + H+  (cytoplasm)
   Genes: HXK1 [YFR053C]

614. hexokinase (D-fructose:ATP) (No2) (r_0533No2)
   pmet_r_0533 + 4.4587e-06 prot_P04807 => ADP + D-fructose 6-phosphate + H+  (cytoplasm)
   Genes: HXK2 [YGL253W]

615. hexokinase (D-fructose:ATP) (No3) (r_0533No3)
   pmet_r_0533 + 4.4587e-06 prot_Q06204 => ADP + D-fructose 6-phosphate + H+  (cytoplasm)
   Genes: NGK1 [YLR446W]

616. hexokinase (D-glucose:ATP) (arm) (arm_r_0534)
   ATP + D-glucose => pmet_r_0534  (cytoplasm)
   Genes: GLK1 [YCL040W] or EMI2 [YDR516C] or HXK1 [YFR053C] or HXK2 [YGL253W] or NGK1 [YLR446W]

617. hexokinase (D-glucose:ATP) (No1) (r_0534No1)
   pmet_r_0534 + 1.8618e-07 prot_P17709 => ADP + D-glucose 6-phosphate + H+  (cytoplasm)
   Genes: GLK1 [YCL040W]

618. hexokinase (D-glucose:ATP) (No2) (r_0534No2)
   pmet_r_0534 + 1.8618e-07 prot_Q04409 => ADP + D-glucose 6-phosphate + H+  (cytoplasm)
   Genes: EMI2 [YDR516C]

619. hexokinase (D-glucose:ATP) (No3) (r_0534No3)
   0.00016633 prot_P04806 + pmet_r_0534 => ADP + D-glucose 6-phosphate + H+  (cytoplasm)
   Genes: HXK1 [YFR053C]

620. hexokinase (D-glucose:ATP) (No4) (r_0534No4)
   0.00016633 prot_P04807 + pmet_r_0534 => ADP + D-glucose 6-phosphate + H+  (cytoplasm)
   Genes: HXK2 [YGL253W]

621. hexokinase (D-glucose:ATP) (No5) (r_0534No5)
   0.00016633 prot_Q06204 + pmet_r_0534 => ADP + D-glucose 6-phosphate + H+  (cytoplasm)
   Genes: NGK1 [YLR446W]

622. hexokinase (D-mannose:ATP) (arm) (arm_r_0535)
   ATP + D-mannose => pmet_r_0535  (cytoplasm)
   Genes: HXK1 [YFR053C] or HXK2 [YGL253W] or NGK1 [YLR446W]

623. hexokinase (D-mannose:ATP) (No1) (r_0535No1)
   4.4587e-06 prot_P04806 + pmet_r_0535 => ADP + D-mannose 6-phosphate + H+  (cytoplasm)
   Genes: HXK1 [YFR053C]

624. hexokinase (D-mannose:ATP) (No2) (r_0535No2)
   4.4587e-06 prot_P04807 + pmet_r_0535 => ADP + D-mannose 6-phosphate + H+  (cytoplasm)
   Genes: HXK2 [YGL253W]

625. hexokinase (D-mannose:ATP) (No3) (r_0535No3)
   4.4587e-06 prot_Q06204 + pmet_r_0535 => ADP + D-mannose 6-phosphate + H+  (cytoplasm)
   Genes: NGK1 [YLR446W]

626. isocitrate dehydrogenase (NADP+), peroxisomal (arm) (arm_r_0661)
   isocitrate + NADP(+) => pmet_r_0661  (peroxisome)
   Genes: IDP1 [YDL066W] or IDP2 [YLR174W] or IDP3 [YNL009W]

627. isocitrate dehydrogenase (NADP+), peroxisomal (No1) (r_0661No1)
   4.7646e-06 prot_P21954 [cytoplasm] + pmet_r_0661 [peroxisome] => 2-oxoglutarate [peroxisome] + CO2 [peroxisome] + NADPH [peroxisome]
   Genes: IDP1 [YDL066W]

628. aspartate transaminase (No1) (r_0218No1)
   2-oxoglutarate [peroxisome] + L-aspartate [peroxisome] + 8.6266e-07 prot_P23542 [cytoplasm] => L-glutamate [peroxisome] + oxaloacetate [peroxisome]
   Genes: AAT2 [YLR027C]

629. tyrosine transaminase (No1) (r_1065No1)
   3-(4-hydroxyphenyl)pyruvate [peroxisome] + L-glutamate [peroxisome] + 1.9841e-05 prot_P23542 [cytoplasm] => 2-oxoglutarate [peroxisome] + L-tyrosine [peroxisome]
   Genes: AAT2 [YLR027C]

630. L-erythro-4-hydroxyglutamate:2-oxoglutarate aminotransferase (No1) (r_0683No1)
   2-oxoglutarate [peroxisome] + erythro-4-hydroxy-L-glutamic acid [peroxisome] + 8.6266e-07 prot_P23542 [cytoplasm] => 4-hydroxy-2-oxoglutarate [peroxisome] + L-glutamate [peroxisome]
   Genes: AAT2 [YLR027C]

631. aspartate transaminase (reversible) (No1) (r_0218_REVNo1)
   L-glutamate [peroxisome] + oxaloacetate [peroxisome] + 4.8393e-07 prot_P23542 [cytoplasm] => 2-oxoglutarate [peroxisome] + L-aspartate [peroxisome]
   Genes: AAT2 [YLR027C]

632. malate dehydrogenase, peroxisomal (reversible) (No1) (r_0715_REVNo1)
   H+ [peroxisome] + NADH [peroxisome] + oxaloacetate [peroxisome] + 6.101e-08 prot_P32419 [cytoplasm] => (S)-malate [peroxisome] + NAD [peroxisome]
   Genes: MDH3 [YDL078C]

633. malate dehydrogenase, peroxisomal (No1) (r_0715No1)
   (S)-malate [peroxisome] + NAD [peroxisome] + 1.5432e-05 prot_P32419 [cytoplasm] => H+ [peroxisome] + NADH [peroxisome] + oxaloacetate [peroxisome]
   Genes: MDH3 [YDL078C]

634. isocitrate dehydrogenase (NADP+), peroxisomal (No2) (r_0661No2)
   4.7646e-06 prot_P41939 [cytoplasm] + pmet_r_0661 [peroxisome] => 2-oxoglutarate [peroxisome] + CO2 [peroxisome] + NADPH [peroxisome]
   Genes: IDP2 [YLR174W]

635. isocitrate dehydrogenase (NADP+), peroxisomal (No3) (r_0661No3)
   4.7646e-06 prot_P53982 [cytoplasm] + pmet_r_0661 [peroxisome] => 2-oxoglutarate [peroxisome] + CO2 [peroxisome] + NADPH [peroxisome]
   Genes: IDP3 [YNL009W]

636. L-allo-threonine aldolase (No1) (r_0675No1)
   L-allothreonine + 6.4599e-06 prot_P37303 => acetaldehyde + L-glycine  (cytoplasm)
   Genes: GLY1 [YEL046C]

637. L-hydroxyproline reductase (NADP) (No1) (r_0687No1)
   1-pyrroline-3-hydroxy-5-carboxylic acid + 2 H+ + NADPH + 4.0026e-07 prot_P32263 => L-proline + NADP(+)  (cytoplasm)
   Genes: PRO3 [YER023W]

638. L-threonine deaminase (No1) (r_0692No1)
   L-threonine + 2.6455e-05 prot_P25379 => 2-oxobutanoate + ammonium  (cytoplasm)
   Genes: CHA1 [YCL064C]

639. L-threonine deaminase (No1) (r_0693No1)
   L-threonine [mitochondrion] + 9.6787e-07 prot_P00927 [cytoplasm] => 2-oxobutanoate [mitochondrion] + ammonium [mitochondrion]
   Genes: ILV1 [YER086W]

640. 2-aceto-2-hydroxybutanoate synthase (arm) (arm_r_0016)
   2-oxobutanoate + H+ + pyruvate => pmet_r_0016  (mitochondrion)
   Genes: (ILV6 [YCL009C] and ILV2 [YMR108W]) or ILV2 [YMR108W]

641. 2-aceto-2-hydroxybutanoate synthase (No1) (r_0016No1)
   pmet_r_0016 [mitochondrion] + 1.7253e-05 prot_P07342 [cytoplasm] + 1.7253e-05 prot_P25605 [cytoplasm] => (S)-2-acetyl-2-hydroxybutanoate [mitochondrion] + CO2 [mitochondrion]
   Genes: ILV6 [YCL009C] and ILV2 [YMR108W]

642. ketol-acid reductoisomerase (2-aceto-2-hydroxybutanoate) (No1) (r_0669No1)
   (S)-2-acetyl-2-hydroxybutanoate [mitochondrion] + H+ [mitochondrion] + NADPH [mitochondrion] + 0.00039683 prot_P06168 [cytoplasm] => (2R,3R)-2,3-dihydroxy-3-methylpentanoate [mitochondrion] + NADP(+) [mitochondrion]
   Genes: ILV5 [YLR355C]

643. dihydroxy-acid dehydratase (2,3-dihydroxy-3-methylpentanoate) (No1) (r_0353No1)
   (2R,3R)-2,3-dihydroxy-3-methylpentanoate [mitochondrion] + 1.1111e-05 prot_P39522 [cytoplasm] => (S)-3-methyl-2-oxopentanoate [mitochondrion] + H2O [mitochondrion]
   Genes: ILV3 [YJR016C]

644. 2-aceto-2-hydroxybutanoate synthase (No2) (r_0016No2)
   pmet_r_0016 [mitochondrion] + 1.7253e-05 prot_P07342 [cytoplasm] => (S)-2-acetyl-2-hydroxybutanoate [mitochondrion] + CO2 [mitochondrion]
   Genes: ILV2 [YMR108W]

645. lanosterol synthase (No1) (r_0698No1)
   (S)-2,3-epoxysqualene + 0.14343 prot_P38604 => lanosterol  (cytoplasm)
   Genes: ERG7 [YHR072W]

646. cytochrome P450 lanosterol 14-alpha-demethylase (NADP) (No1) (r_0317No1)
   2 H+ + lanosterol + 3 NADPH + 3 oxygen + 8.1699e-05 prot_P10614 + 8.1699e-05 prot_P16603 => 4,4-dimethyl-5alpha-cholesta-8,14,24-trien-3beta-ol + formate + 4 H2O + 3 NADP(+)  (cytoplasm)
   Genes: ERG11 [YHR007C] and NCP1 [YHR042W]

647. C-14 sterol reductase (No1) (r_0231No1)
   4,4-dimethyl-5alpha-cholesta-8,14,24-trien-3beta-ol + H+ + NADPH + 0.00429 prot_P32462 => 14-demethyllanosterol + NADP(+)  (cytoplasm)
   Genes: ERG24 [YNL280C]

648. C-4 sterol methyl oxidase (4,4-dimethylzymosterol) (No1) (r_0241No1)
   14-demethyllanosterol + 3 H+ + 3 NADPH + 3 oxygen + 3.0068e-07 prot_P53045 => 4beta-methylzymosterol-4alpha-carboxylic acid + 4 H2O + 3 NADP(+)  (cytoplasm)
   Genes: ERG25 [YGR060W]

649. C-3 sterol dehydrogenase (4-methylzymosterol) (No1) (r_0235No1)
   4beta-methylzymosterol-4alpha-carboxylic acid + NAD + 2.3304e-08 prot_P53199 => 3-dehydro-4-methylzymosterol + CO2 + H+ + NADH  (cytoplasm)
   Genes: ERG26 [YGL001C]

650. C-3 sterol keto reductase (4-methylzymosterol) (No1) (r_0236No1)
   3-dehydro-4-methylzymosterol + H+ + NADPH + 0.00038052 prot_Q12452 => 4alpha-methylzymosterol + NADP(+)  (cytoplasm)
   Genes: ERG27 [YLR100W]

651. C-4 methyl sterol oxidase (No1) (r_0238No1)
   4alpha-methylzymosterol + H+ + NADPH + oxygen + 3.0068e-07 prot_P53045 => H2O + NADP(+) + zymosterol intermediate 1a  (cytoplasm)
   Genes: ERG25 [YGR060W]

652. C-4 methyl sterol oxidase (No1) (r_0239No1)
   H+ + NADPH + oxygen + zymosterol intermediate 1a + 3.0068e-07 prot_P53045 => 2 H2O + NADP(+) + zymosterol intermediate 1b  (cytoplasm)
   Genes: ERG25 [YGR060W]

653. C-4 methyl sterol oxidase (No1) (r_0240No1)
   H+ + NADPH + oxygen + zymosterol intermediate 1b + 3.0068e-07 prot_P53045 => H2O + NADP(+) + zymosterol intermediate 1c  (cytoplasm)
   Genes: ERG25 [YGR060W]

654. nucleoside diphosphate kinase (No1) (r_0796No1)
   ATP + dADP + 1.3323e-07 prot_P36010 => ADP + dATP  (cytoplasm)
   Genes: YNK1 [YKL067W]

655. nucleoside diphosphate kinase (No1) (r_0797No1)
   ATP + dCDP + 1.3323e-07 prot_P36010 => ADP + dCTP  (cytoplasm)
   Genes: YNK1 [YKL067W]

656. nucleoside diphosphate kinase (No1) (r_0798No1)
   ATP + dGDP + 1.3323e-07 prot_P36010 => ADP + dGTP  (cytoplasm)
   Genes: YNK1 [YKL067W]

657. nucleoside diphosphate kinase (No1) (r_0799No1)
   ATP + dTDP + 2.0886e-05 prot_P36010 => ADP + dTTP  (cytoplasm)
   Genes: YNK1 [YKL067W]

658. nucleoside diphosphate kinase (No1) (r_0800No1)
   ATP + GDP + 1.3323e-07 prot_P36010 => ADP + GTP  (cytoplasm)
   Genes: YNK1 [YKL067W]

659. nucleoside diphosphate kinase (No1) (r_0801No1)
   ATP + IDP + 1.3323e-07 prot_P36010 => ADP + ITP  (cytoplasm)
   Genes: YNK1 [YKL067W]

660. nucleoside-diphosphate kinase (ATP:UDP) (No1) (r_0811No1)
   ATP + UDP + 1.3323e-07 prot_P36010 => ADP + UTP  (cytoplasm)
   Genes: YNK1 [YKL067W]

661. proline oxidase (NAD) (No1) (r_0940No1)
   FAD [mitochondrion] + L-proline [mitochondrion] + 0.00015319 prot_P09368 [cytoplasm] => 1-pyrroline-5-carboxylate [mitochondrion] + FADH2 [mitochondrion]
   Genes: PUT1 [YLR142W]

662. pyrroline-5-carboxylate reductase (No1) (r_0957No1)
   1-pyrroline-5-carboxylate + 2 H+ + NADPH + 4.0026e-07 prot_P32263 => L-proline + NADP(+)  (cytoplasm)
   Genes: PRO3 [YER023W]

663. pyruvate dehydrogenase (No1) (r_0961No1)
   CoA [mitochondrion] + NAD [mitochondrion] + pyruvate [mitochondrion] + 3.9739e-06 prot_P09624 [cytoplasm] + 3.9739e-06 prot_P12695 [cytoplasm] + 3.9739e-06 prot_P16387 [cytoplasm] + 3.9739e-06 prot_P16451 [cytoplasm] + 3.9739e-06 prot_P32473 [cytoplasm] => acetyl-CoA [mitochondrion] + CO2 [mitochondrion] + NADH [mitochondrion]
   Genes: PDB1 [YBR221C] and PDA1 [YER178W] and LPD1 [YFL018C] and PDX1 [YGR193C] and LAT1 [YNL071W]

664. squalene epoxidase (NAD) (No1) (r_1010No1)
   H+ [endoplasmic reticulum] + NADH [endoplasmic reticulum] + oxygen [endoplasmic reticulum] + squalene [endoplasmic reticulum] + 0.003655 prot_P32476 [cytoplasm] => (S)-2,3-epoxysqualene [endoplasmic reticulum] + H2O [endoplasmic reticulum] + NAD [endoplasmic reticulum]
   Genes: ERG1 [YGR175C]

665. squalene epoxidase (NADP) (No1) (r_1011No1)
   H+ [endoplasmic reticulum] + NADPH [endoplasmic reticulum] + oxygen [endoplasmic reticulum] + squalene [endoplasmic reticulum] + 0.003655 prot_P32476 [cytoplasm] => (S)-2,3-epoxysqualene [endoplasmic reticulum] + H2O [endoplasmic reticulum] + NADP(+) [endoplasmic reticulum]
   Genes: ERG1 [YGR175C]

666. sulfate adenylyltransferase (No1) (r_1025No1)
   ATP + H+ + sulphate + 0.00018643 prot_P08536 => 5'-adenylyl sulfate + diphosphate  (cytoplasm)
   Genes: MET3 [YJR010W]

667. tetrahydrofolate aminomethyltransferase (No1) (r_1030No1)
   5,10-methenyl-THF [mitochondrion] + H2O [mitochondrion] + 1.6898e-07 prot_P09624 [cytoplasm] + 1.6898e-07 prot_P39726 [cytoplasm] + 1.6898e-07 prot_P48015 [cytoplasm] + 1.6898e-07 prot_P49095 [cytoplasm] => 5-formyltetrahydrofolic acid [mitochondrion] + H+ [mitochondrion]
   Genes: GCV3 [YAL044C] and GCV1 [YDR019C] and LPD1 [YFL018C] and GCV2 [YMR189W]

668. threonine aldolase (No1) (r_1040No1)
   L-threonine + 6.4599e-06 prot_P37303 => acetaldehyde + L-glycine  (cytoplasm)
   Genes: GLY1 [YEL046C]

669. 3-oxoacyl-ACP reductase (3-hydroxybutanoyl-ACP) (No1) (r_2145No1)
   H+ [mitochondrion] + NADPH [mitochondrion] + acetoacetyl-ACP [mitochondrion] + 2.3641e-06 prot_P35731 [cytoplasm] => NADP(+) [mitochondrion] + 3-hydroxybutanoyl-ACP [mitochondrion]
   Genes: OAR1 [YKL055C]

670. 3-oxoacyl-ACP reductase (3-hydroxyhexanoyl-ACP) (No1) (r_2146No1)
   H+ [mitochondrion] + NADPH [mitochondrion] + 3-oxo-hexanoyl-ACP [mitochondrion] + 2.3641e-06 prot_P35731 [cytoplasm] => NADP(+) [mitochondrion] + 3-hydroxyhexanoyl-ACP [mitochondrion]
   Genes: OAR1 [YKL055C]

671. 3-oxoacyl-ACP reductase (3-hydroxyoctanoyl-ACP) (No1) (r_2147No1)
   H+ [mitochondrion] + NADPH [mitochondrion] + 3-oxo-octanoyl-ACP [mitochondrion] + 2.3641e-06 prot_P35731 [cytoplasm] => NADP(+) [mitochondrion] + 3-hydroxyoctanoyl-ACP [mitochondrion]
   Genes: OAR1 [YKL055C]

672. acetyl-CoA C-acyltransferase (acetyl-CoA) (No1) (r_2283No1)
   CoA [peroxisome] + acetoacetyl-CoA [peroxisome] + 1.8769e-05 prot_P27796 [cytoplasm] => 2 acetyl-CoA [peroxisome]
   Genes: POT1 [YIL160C]

673. acetyl-CoA C-acyltransferase (butanoyl-CoA) (No1) (r_2284No1)
   CoA [peroxisome] + 3-oxohexanoyl-CoA [peroxisome] + 1.8769e-05 prot_P27796 [cytoplasm] => acetyl-CoA [peroxisome] + butanoyl-CoA [peroxisome]
   Genes: POT1 [YIL160C]

674. acetyl-CoA C-acyltransferase (hexanoyl-CoA) (No1) (r_2285No1)
   CoA [peroxisome] + 3-oxooctanoyl-CoA [peroxisome] + 1.8769e-05 prot_P27796 [cytoplasm] => acetyl-CoA [peroxisome] + hexanoyl-CoA [peroxisome]
   Genes: POT1 [YIL160C]

675. acetyl-CoA C-acyltransferase (stearoyl-CoA) (No1) (r_2286No1)
   CoA [peroxisome] + 3-oxoicosanoyl-CoA [peroxisome] + 1.8769e-05 prot_P27796 [cytoplasm] => acetyl-CoA [peroxisome] + stearoyl-CoA [peroxisome]
   Genes: POT1 [YIL160C]

676. acetyl-CoA C-acyltransferase (icosanoyl-CoA) (No1) (r_2287No1)
   CoA [peroxisome] + 3-oxodocosanoyl-CoA [peroxisome] + 1.8769e-05 prot_P27796 [cytoplasm] => acetyl-CoA [peroxisome] + icosanoyl-CoA [peroxisome]
   Genes: POT1 [YIL160C]

677. acetyl-CoA C-acyltransferase (docosanoyl-CoA) (No1) (r_2288No1)
   CoA [peroxisome] + 3-oxotetracosanoyl-CoA [peroxisome] + 1.8769e-05 prot_P27796 [cytoplasm] => acetyl-CoA [peroxisome] + docosanoyl-CoA [peroxisome]
   Genes: POT1 [YIL160C]

678. acetyl-CoA C-acyltransferase (cis-tetradec-7-enoyl-CoA) (No1) (r_2289No1)
   CoA [peroxisome] + 3-oxo-cis-hexadec-9-enoyl-CoA [peroxisome] + 1.8769e-05 prot_P27796 [cytoplasm] => acetyl-CoA [peroxisome] + cis-tetradec-7-enoyl-CoA [peroxisome]
   Genes: POT1 [YIL160C]

679. acetyl-CoA C-acyltransferase (cis-dodec-5-enoyl-CoA) (No1) (r_2290No1)
   CoA [peroxisome] + 3-oxo-cis-tetradec-7-enoyl-CoA [peroxisome] + 1.8769e-05 prot_P27796 [cytoplasm] => acetyl-CoA [peroxisome] + cis-dodec-5-enoyl-CoA [peroxisome]
   Genes: POT1 [YIL160C]

680. acetyl-CoA C-acyltransferase (cis-dec-3-enoyl-CoA) (No1) (r_2291No1)
   CoA [peroxisome] + 3-oxo-cis-dodec-5-enoyl-CoA [peroxisome] + 1.8769e-05 prot_P27796 [cytoplasm] => acetyl-CoA [peroxisome] + cis-dec-3-enoyl-CoA [peroxisome]
   Genes: POT1 [YIL160C]

681. acetyl-CoA C-acyltransferase (cis-hexadec-7-enoyl-CoA) (No1) (r_2292No1)
   CoA [peroxisome] + 3-oxo-cis-octadec-9-enoyl-CoA [peroxisome] + 1.8769e-05 prot_P27796 [cytoplasm] => acetyl-CoA [peroxisome] + cis-hexadec-7-enoyl-CoA [peroxisome]
   Genes: POT1 [YIL160C]

682. acetyl-CoA C-acyltransferase (cis-tetradec-5-enoyl-CoA) (No1) (r_2293No1)
   CoA [peroxisome] + 3-oxo-cis-hexadec-7-enoyl-CoA [peroxisome] + 1.8769e-05 prot_P27796 [cytoplasm] => acetyl-CoA [peroxisome] + cis-tetradec-5-enoyl-CoA [peroxisome]
   Genes: POT1 [YIL160C]

683. acetyl-CoA C-acyltransferase (cis-dodec-3-enoyl-CoA) (No1) (r_2294No1)
   CoA [peroxisome] + 3-oxo-cis-tetradec-5-enoyl-CoA [peroxisome] + 1.8769e-05 prot_P27796 [cytoplasm] => acetyl-CoA [peroxisome] + cis-dodec-3-enoyl-CoA [peroxisome]
   Genes: POT1 [YIL160C]

684. adenylate kinase (GTP) (reversible) (No1) (r_0150_REVNo1)
   ADP [mitochondrion] + GDP [mitochondrion] + 2.3742e-06 prot_P26364 [cytoplasm] => AMP [mitochondrion] + GTP [mitochondrion]
   Genes: ADK2 [YER170W]

685. CAAX farnesyltransferase (No1) (r_0249No1)
   4-hydroxybenzoate + nonaprenyl diphosphate + 0.00021359 prot_P22007 + 0.00021359 prot_P29703 => diphosphate + 2 H+ + nonaprenyl 4-hydroxybenzoate  (cytoplasm)
   Genes: RAM1 [YDL090C] and RAM2 [YKL019W]

686. CAAX farnesyltransferase (reversible) (No1) (r_0249_REVNo1)
   diphosphate + 2 H+ + nonaprenyl 4-hydroxybenzoate + 0.00021359 prot_P22007 + 0.00021359 prot_P29703 => 4-hydroxybenzoate + nonaprenyl diphosphate  (cytoplasm)
   Genes: RAM1 [YDL090C] and RAM2 [YKL019W]

687. citrate to cis-aconitate(3-), cytoplasmic (arm) (arm_r_0303)
   citrate => pmet_r_0303  (cytoplasm)
   Genes: ACO2 [YJL200C] or ACO1 [YLR304C]

688. citrate to cis-aconitate(3-), cytoplasmic (No1) (r_0303No1)
   2.9551e-10 prot_P39533 + pmet_r_0303 => cis-aconitate + H2O  (cytoplasm)
   Genes: ACO2 [YJL200C]

689. cis-aconitate(3-) to isocitrate (arm) (arm_r_2305)
   cis-aconitate + H2O => pmet_r_2305  (cytoplasm)
   Genes: ACO2 [YJL200C] or ACO1 [YLR304C]

690. cis-aconitate(3-) to isocitrate (No1) (r_2305No1)
   2.9551e-10 prot_P39533 + pmet_r_2305 => isocitrate  (cytoplasm)
   Genes: ACO2 [YJL200C]

691. cis-aconitate(3-) to isocitrate (reversible) (arm) (arm_r_2305_REV)
   isocitrate => pmet_r_2305_REV  (cytoplasm)
   Genes: ACO2 [YJL200C] or ACO1 [YLR304C]

692. cis-aconitate(3-) to isocitrate (reversible) (No1) (r_2305_REVNo1)
   2.9551e-10 prot_P39533 + pmet_r_2305_REV => cis-aconitate + H2O  (cytoplasm)
   Genes: ACO2 [YJL200C]

693. citrate to cis-aconitate(3-), cytoplasmic (reversible) (arm) (arm_r_0303_REV)
   cis-aconitate + H2O => pmet_r_0303_REV  (cytoplasm)
   Genes: ACO2 [YJL200C] or ACO1 [YLR304C]

694. citrate to cis-aconitate(3-), cytoplasmic (reversible) (No1) (r_0303_REVNo1)
   2.9551e-10 prot_P39533 + pmet_r_0303_REV => citrate  (cytoplasm)
   Genes: ACO2 [YJL200C]

695. citrate to cis-aconitate(3-), cytoplasmic (reversible) (No2) (r_0303_REVNo2)
   2.4331e-06 prot_P19414 + pmet_r_0303_REV => citrate  (cytoplasm)
   Genes: ACO1 [YLR304C]

696. cis-aconitate(3-) to isocitrate (reversible) (No2) (r_2305_REVNo2)
   2.4331e-06 prot_P19414 + pmet_r_2305_REV => cis-aconitate + H2O  (cytoplasm)
   Genes: ACO1 [YLR304C]

697. cis-aconitate(3-) to isocitrate (No2) (r_2305No2)
   2.4331e-06 prot_P19414 + pmet_r_2305 => isocitrate  (cytoplasm)
   Genes: ACO1 [YLR304C]

698. citrate to cis-aconitate(3-), cytoplasmic (No2) (r_0303No2)
   2.4331e-06 prot_P19414 + pmet_r_0303 => cis-aconitate + H2O  (cytoplasm)
   Genes: ACO1 [YLR304C]

699. itaconate-CoA ligase (ADP-forming) (No1) (r_0668No1)
   ATP [mitochondrion] + CoA [mitochondrion] + itaconate [mitochondrion] + 4.7241e-06 prot_P53312 [cytoplasm] + 4.7241e-06 prot_P53598 [cytoplasm] => ADP [mitochondrion] + itaconyl-CoA [mitochondrion] + phosphate [mitochondrion]
   Genes: LSC2 [YGR244C] and LSC1 [YOR142W]

700. itaconate-CoA ligase (ADP-forming) (reversible) (No1) (r_0668_REVNo1)
   ADP [mitochondrion] + itaconyl-CoA [mitochondrion] + phosphate [mitochondrion] + 1.2626e-05 prot_P53312 [cytoplasm] + 1.2626e-05 prot_P53598 [cytoplasm] => ATP [mitochondrion] + CoA [mitochondrion] + itaconate [mitochondrion]
   Genes: LSC2 [YGR244C] and LSC1 [YOR142W]

701. malonyl-CoA-ACP transacylase (No1) (r_0721No1)
   malonyl-CoA [mitochondrion] + ACP1 [mitochondrion] + 2.7778e-06 prot_P32463 [cytoplasm] + 2.7778e-06 prot_Q12283 [cytoplasm] => carboxyacetyl-ACP [mitochondrion] + CoA [mitochondrion]
   Genes: ACP1 [YKL192C] and MCT1 [YOR221C]

702. malonyl-CoA-ACP transacylase (reversible) (No1) (r_0721_REVNo1)
   carboxyacetyl-ACP [mitochondrion] + CoA [mitochondrion] + 0.00023148 prot_P32463 [cytoplasm] + 0.00023148 prot_Q12283 [cytoplasm] => malonyl-CoA [mitochondrion] + ACP1 [mitochondrion]
   Genes: ACP1 [YKL192C] and MCT1 [YOR221C]

703. nucleoside diphosphate kinase (No1) (r_0802No1)
   ATP + dIDP + 1.3323e-07 prot_P36010 => ADP + dITP  (cytoplasm)
   Genes: YNK1 [YKL067W]

704. nucleoside diphosphate kinase (reversible) (No1) (r_0802_REVNo1)
   ADP + dITP + 2.0886e-05 prot_P36010 => ATP + dIDP  (cytoplasm)
   Genes: YNK1 [YKL067W]

705. nucleoside diphosphate kinase (No1) (r_0803No1)
   ATP + dUDP + 1.3323e-07 prot_P36010 => ADP + dUTP  (cytoplasm)
   Genes: YNK1 [YKL067W]

706. nucleoside diphosphate kinase (reversible) (No1) (r_0803_REVNo1)
   ADP + dUTP + 2.0886e-05 prot_P36010 => ATP + dUDP  (cytoplasm)
   Genes: YNK1 [YKL067W]